# Carbapenem biosynthesis - Natronomonas pharaonis
KEGG pathway nph00332
Organism: Natronomonas pharaonis (Prokaryotes > Archaea > Methanobacteriota > Natronomonas)
Genes are placed on KEGG's reference pathway by orthology. The organism may not use every step.
Class: Metabolism > Biosynthesis of other secondary metabolites

Carbapenems are broad-spectrum beta-lactam antibiotics, which are often considered as the antibiotics of last resort. A naturally occurring carbapenem, thienamycin, was first discovered in Streptomyces cattleya. This diagram shows how a simple carbapenem, carbapenem-3-carboxylate, is synthesized from malonyl-CoA and pyrroline-5-carboxylate. For structurally complex carbapenems, such as thienamycin, olivanic acid, epi-thienamycin and carbapenems of the OA-6129 group, uncertainty remains about the mechanism and timing for the inversion of the C-5 carbapenam bridgehead, the desaturation of the C-2/C-3 bond and the attachment of the C-2 and C-6 side chains.

Reactions:
- L-Glutamate => L-Glutamyl 5-phosphate. ATP + L-Glutamate <=> ADP + L-Glutamyl 5-phosphate (R00239, EC 2.7.2.11). Catalysed by glutamate 5-kinase: proB (NP_3976A).
- L-Glutamyl 5-phosphate => L-Glutamate 5-semialdehyde. L-Glutamate 5-semialdehyde + Orthophosphate + NADP+ <=> L-Glutamyl 5-phosphate + NADPH + H+ (R03313, EC 1.2.1.41). Catalysed by glutamate-5-semialdehyde dehydrogenase: proA (NP_3978A).
